Tetrahydrofolate biosynthesis in Chitinophaga silvisoli

Class: Cofactor biosynthesis. Proteins placed by automatic annotation (unreviewed entries).

Sub-pathway: 5,6,7,8-tetrahydrofolate from 7,8-dihydrofolate
Step 1 of 1: dihydrofolate reductase (EC 1.5.1.3). Genes: DXN04_03570 (A0A3E1P923)
  (6S)-5,6,7,8-tetrahydrofolate + NADP(+) = 7,8-dihydrofolate + NADPH + H(+) [RHEA:15009]

Not placed at a step:
Other members. Genes: folK (DXN04_32655, A0A3E1NS03)
